Purine nucleoside salvage in Effusibacillus dendaii

Class: Purine metabolism. Proteins placed by automatic annotation (unreviewed entries).

Member: purine-nucleoside phosphorylase (EC 2.4.2.1). Genes: skT53_04170 (A0A7I8D7R9)
  a purine D-ribonucleoside + phosphate = a purine nucleobase + alpha-D-ribose 1-phosphate [RHEA:19805]
Member: purine-nucleoside phosphorylase (EC 2.4.2.1). Genes: deoD (skT53_08060, A0A7I8DD54)
  a purine 2'-deoxy-D-ribonucleoside + phosphate = a purine nucleobase + 2-deoxy-alpha-D-ribose 1-phosphate [RHEA:36431]
